SIVA1
Organism: Homo sapiens
Evidence: text mining, prediction, high-throughput screens or automatic expansion of pathway diagrams; not curated as such by hand
Identifier: O15304
Protein name: Apoptosis regulatory protein Siva

Text-mined or predicted regulation:
ESR1 (Estrogen receptor) regulates transcription of SIVA1 [HTRIdb, PAZAR, DoRothEA confidence D; PMID 18414489]
Transcription factors without a cited paper, each regulates transcription of SIVA1: E2F4, ETS1, FOS, HNF4A, TFAP2C [PAZAR, DoRothEA confidence D]; FOSL2 [ENCODE-proximal]; NFYA, NFYB, SP2 [ReMap, DoRothEA confidence D]